# Cobalamin transport and metabolism - Pediculus humanus corporis (human body louse)
KEGG pathway phu04980
Organism: Pediculus humanus corporis (human body louse) (Eukaryotes > Animals > Insects > other Insecta)
Derived from the reference map by orthology, which does not show that the pathway is active here.
Class: Organismal Systems > Digestive system

## Interactions and regulation (reference wiring, genes placed by orthology)
* Key: -> activation, -| inhibition, => induced expression, =| repressed expression, --- binding, -+- dissociation, ..> indirect effect, -/- lost interaction, ... state change.
* Phum_PHUM501900 [ZNF143_76] --- Phum_PHUM368530 [HCFC1]/Phum_PHUM432190 [HCFC1]
* Phum_PHUM291710 [MMAB] -> Cob(II)alamin (binding/association)
* Cob(II)alamin --- Phum_PHUM242840 [MMADHC]
* Cob(II)alamin -> Phum_PHUM242840 [MMADHC] (binding/association)
* Phum_PHUM242840 [MMADHC] ... Cob(II)alamin
* [Methionine synthase]-cob(II)alamin -> Phum_PHUM317650 [MTRR] (binding/association)

## Genes
* Phum_PHUM242840: hypothetical protein [K26006]
* Phum_PHUM291710: methylmalonic aciduria protein, putative [K00798; EC 2.5.1.17]
* Phum_PHUM317650: NADPH--cytochrome P450, putative [K00597; EC 1.16.1.8]
* Phum_PHUM501900: zinc finger protein, putative [K20828]
* Phum_PHUM368530: Host cell factor, putative [K14966]
* Phum_PHUM432190: hypothetical protein [K14966]
* Phum_PHUM213050: Peroxiredoxin, putative [K13279; EC 1.11.1.24]
